Phenylacetate degradation in Oceanospirillum sediminis

Class: Aromatic compound metabolism. Proteins placed by automatic annotation (unreviewed entries).

Member: phenylacetate--CoA ligase (EC 6.2.1.30). Genes: paaF (H4O21_12370, A0A839IS70)
  2-phenylacetate + ATP + CoA = phenylacetyl-CoA + AMP + diphosphate [RHEA:20956]
